Organism: Olea europaea var. sylvestris
Source: Oeuropaea_sylvestrisCyc enzyme list, placed on PMN pathways by enzyme name (computationally predicted pathway/genome database)

Steps:
1. L-glutamate + ATP => γ-L-glutamyl 5-phosphate + ADP (EC 2.7.2.11)
   enzyme: glutamate 5-kinase, encoded by Oeu001518.3, Oeu059733.3, Oeu031367.1
2. γ-L-glutamyl 5-phosphate + NADPH + H+ => L-glutamate 5-semialdehyde + phosphate + NADP+ (EC 1.2.1.41)
   enzyme: glutamate-5-semialdehyde dehydrogenase, encoded by Oeu001518.3, Oeu059733.3, Oeu031367.1
3. L-glutamate 5-semialdehyde <=> H+ + H2O + (S)-1-pyrroline-5-carboxylate (spontaneous)
4. (S)-1-pyrroline-5-carboxylate + NAD(P)H + 2 H+ => L-proline + NAD(P)+ (EC 1.5.1.2)
   enzyme: pyrroline-5-carboxylate reductase, encoded by Oeu050503.1, Oeu029492.1

Genes (5): Oeu001518.3, Oeu059733.3, Oeu031367.1, Oeu050503.1, Oeu029492.1

The pathway described above is: L-proline biosynthesis I

Identifier: PROSYN-PWY
Pathway class: L-proline Biosynthesis
Linked pathways: L-glutamate -> L-glutamate Biosynthesis
Evidence in the reference record: experimental
